# Cell cycle organisation > germline development > embryogenesis > E3 ubiquitin protein ligase (RHF)

Organism: Zostera marina
Source: MapMan bin assignment (PLAZA 5.0)

Genes assigned to this bin (1):
- Zosma06g30590

Identifier: 13.7.4.4
Parent bin: Cell cycle organisation > germline development > embryogenesis
